# protein > targeting > secretory pathway > vacuole;S-assimilation

Organism: Chlamydomonas reinhardtii
Source: MapMan bin assignment (MapMan 3, JGI v5.5)

protein > targeting > secretory pathway > vacuole;S-assimilation > APS (1):
CHLRE_07g328550v5

Parent bin: protein > targeting > secretory pathway
Child terms with annotated genes: protein > targeting > secretory pathway > vacuole;S-assimilation > APS (1)
